Glycerophospholipid metabolism in Brevundimonas bullata

Class: Membrane lipid metabolism. Proteins placed by automatic annotation (unreviewed entries).

Member: glycerol-3-phosphate dehydrogenase [NAD(P)(+)] (EC 1.1.1.94); glycerol-3-phosphate dehydrogenase (NAD(+)) (EC 1.1.1.8). Genes: gpsA (HNP32_000755, A0A7W7N335)
  sn-glycerol 3-phosphate + NAD(+) = dihydroxyacetone phosphate + NADH + H(+) [RHEA:11092]
  sn-glycerol 3-phosphate + NADP(+) = dihydroxyacetone phosphate + NADPH + H(+) [RHEA:11096]
